Organism: Phasianus colchicus. Proteins placed by automatic annotation (unreviewed entries).

Sub-pathway: hypotaurine from L-cysteine
Step 1 of 2: cysteine dioxygenase (EC 1.13.11.20). Genes: CDO1 (A0A669QU27)
  L-cysteine + O2 = 3-sulfino-L-alanine + H(+) [RHEA:20441]

Pathway: taurine biosynthesis (organosulfur biosynthesis) in Phasianus colchicus.
